Organism: Carpinus fangiana
Source: MapMan bin assignment (PLAZA 5.0)

Synthase (2):
Cfa022653 Cfa005247

Acyltransferase (1):
Cfa006629

Synthase (2):
Cfa026784, Cfa002695

Kinase activities (22):
Cfa020006, Cfa016226, Cfa019952, Cfa018223, Cfa008841, Cfa009167, Cfa007704, Cfa015023, Cfa021475, Cfa011989, Cfa010920, Cfa020007, Cfa024922, Cfa026734, Cfa022200, Cfa002885, Cfa002227, Cfa008601, Cfa003799, Cfa027017, Cfa002933, Cfa003465

Kinase activities (7):
Cfa004711, Cfa007504, Cfa008516, Cfa012475, Cfa013863, Cfa016058, Cfa023483

MapMan bin: Multi-process regulation > phosphatidylinositol and inositol phosphate system > biosynthesis
Identifier: 27.5.1
Parent bin: Multi-process regulation > phosphatidylinositol and inositol phosphate system
Child terms with annotated genes: Multi-process regulation > phosphatidylinositol and inositol phosphate system > biosynthesis > phosphatidylinositol synthase (PIS) (2); Multi-process regulation > phosphatidylinositol and inositol phosphate system > biosynthesis > lyso-phosphatidylinositol acyltransferase (LPIAT) (1); Multi-process regulation > phosphatidylinositol and inositol phosphate system > biosynthesis > myo-inositol-1-phosphate synthase (MIPS) (2); Multi-process regulation > phosphatidylinositol and inositol phosphate system > biosynthesis > phosphatidylinositol kinase activities (22); Multi-process regulation > phosphatidylinositol and inositol phosphate system > biosynthesis > inositol phosphate kinase activities (7)
